Thiamine diphosphate biosynthesis in Clostridium butyricum E4 str. BoNT E BL5262

Class: Cofactor biosynthesis. Proteins placed by automatic annotation (unreviewed entries).

Sub-pathway: 4-methyl-5-(2-phosphoethyl)-thiazole from 5-(2-hydroxyethyl)-4-methylthiazole
Step 1 of 1: hydroxyethylthiazole kinase (EC 2.7.1.50). Genes: thiM (CLP_0258, C4IM79)
  5-(2-hydroxyethyl)-4-methylthiazole + ATP = 4-methyl-5-(2-phosphooxyethyl)-thiazole + ADP + H(+) [RHEA:24212]

Sub-pathway: thiamine phosphate from 4-amino-2-methyl-5-diphosphomethylpyrimidine and 4-methyl-5-(2-phosphoethyl)-thiazole
Step 1 of 1: thiamine phosphate synthase (EC 2.5.1.3). Genes: thiE (CLP_0259, C4IM80)
  4-methyl-5-(2-phosphooxyethyl)-thiazole + 4-amino-2-methyl-5-(diphosphooxymethyl)pyrimidine + H(+) = thiamine phosphate + diphosphate [RHEA:22328]
  2-(2-carboxy-4-methylthiazol-5-yl)ethyl phosphate + 4-amino-2-methyl-5-(diphosphooxymethyl)pyrimidine + 2 H(+) = thiamine phosphate + CO2 + diphosphate [RHEA:47848]
  2-[(2R,5Z)-2-carboxy-4-methylthiazol-5(2H)-ylidene]ethyl phosphate + 4-amino-2-methyl-5-(diphosphooxymethyl)pyrimidine + 2 H(+) = thiamine phosphate + CO2 + diphosphate [RHEA:47844]

Not placed at a step:
Member: tRNA uracil 4-sulfurtransferase (EC 2.8.1.4). Genes: thiI (CLP_1173, C4IK47)
  [ThiI sulfur-carrier protein]-S-sulfanyl-L-cysteine + a uridine in tRNA + 2 reduced [2Fe-2S]-[ferredoxin] + ATP + H(+) = [ThiI sulfur-carrier protein]-L-cysteine + a 4-thiouridine in tRNA + 2 oxidized [2Fe-2S]-[ferredoxin] + AMP + diphosphate [RHEA:24176]
  [ThiS sulfur-carrier protein]-C-terminal Gly-Gly-AMP + S-sulfanyl-L-cysteinyl-[cysteine desulfurase] + AH2 = [ThiS sulfur-carrier protein]-C-terminal-Gly-aminoethanethioate + L-cysteinyl-[cysteine desulfurase] + A + AMP + 2 H(+) [RHEA:43340]
Member: phosphomethylpyrimidine synthase (EC 4.1.99.17). Genes: thiC (CLP_0257, C4IM78)
  5-amino-1-(5-phospho-beta-D-ribosyl)imidazole + S-adenosyl-L-methionine = 4-amino-2-methyl-5-(phosphooxymethyl)pyrimidine + CO + 5'-deoxyadenosine + formate + L-methionine + 3 H(+) [RHEA:24840]
Member: thiazole synthase (EC 2.8.1.10). Genes: thiG (CLP_1693, C4IFI9)
  [ThiS sulfur-carrier protein]-C-terminal-Gly-aminoethanethioate + 2-iminoacetate + 1-deoxy-D-xylulose 5-phosphate = [ThiS sulfur-carrier protein]-C-terminal Gly-Gly + 2-[(2R,5Z)-2-carboxy-4-methylthiazol-5(2H)-ylidene]ethyl phosphate + 2 H2O + H(+) [RHEA:26297]
Member: aminopyrimidine aminohydrolase (EC 3.5.99.2). Genes: CLP_2053 (C4IGP6)
  4-amino-5-aminomethyl-2-methylpyrimidine + H2O = 4-amino-5-hydroxymethyl-2-methylpyrimidine + NH4(+) [RHEA:31799]
  thiamine + H2O = 5-(2-hydroxyethyl)-4-methylthiazole + 4-amino-5-hydroxymethyl-2-methylpyrimidine + H(+) [RHEA:17509]
